Cofactor and Prosthetic Group Biosynthesis in Acinetobacter populi PBJ7
Subsystem of EMBL GEMs Acinetobacter populi PBJ7, a genome-scale metabolic model of Acinetobacter populi PBJ7. It holds 125 reactions and 108 genes.
The model file names no subsystems; reactions are grouped by the subsystem or pathway that their identifiers have in BiGG, VMH, KEGG or MetaCyc, so a group may be only a fragment of its pathway.

- 4-amino-4-deoxychorismate -> 4-Aminobenzoate + H+ + Pyruvate in the cytosol. 4-aminobenzoate synthase (EC 4.1.3.38), encoded by WP_087620244.1 or WP_087620245.1.
- 4-Aminobenzoate + 6-hydroxymethyl-dihydropterin pyrophosphate -> Dihydropteroate + Diphosphate in the cytosol. Dihydropteroate synthase (EC 2.5.1.15), encoded by WP_087618799.1.
- ATP + Dihydropteroate + L-Glutamate -> ADP + 7,8-Dihydrofolate + H+ + Phosphate in the cytosol. Dihydrofolate synthase (EC 6.3.2.17), encoded by WP_087619221.1.
- 7,8-Dihydrofolate + H+ + NADPH <-> NADP+ + 5,6,7,8-Tetrahydrofolate in the cytosol. Dihydrofolate reductase (EC 1.5.1.3), encoded by WP_087619265.1.
- Glyceraldehyde 3-phosphate + H+ + Pyruvate -> CO2 + 1-deoxy-D-xylulose 5-phosphate in the cytosol. 1-deoxy-D-xylulose 5-phosphate synthase (EC 2.2.1.7), encoded by WP_087621822.1.
- 1-deoxy-D-xylulose 5-phosphate + H+ + NADPH -> 2-C-methyl-D-erythritol 4-phosphate + NADP+ in the cytosol. 1-deoxy-D-xylulose reductoisomerase (EC 1.1.1.267), encoded by WP_087621575.1.
- 2-C-methyl-D-erythritol 4-phosphate + CTP + H+ -> 4-(cytidine 5'-diphospho)-2-C-methyl-D-erythritol + Diphosphate in the cytosol. 2-C-methyl-D-erythritol 4-phosphate cytidylyltransferase (EC 2.7.7.60), encoded by WP_087620649.1.
- 4-(cytidine 5'-diphospho)-2-C-methyl-D-erythritol + ATP -> 2-phospho-4-(cytidine 5'-diphospho)-2-C-methyl-D-erythritol + ADP + H+ in the cytosol. 4-(cytidine 5'-diphospho)-2-C-methyl-D-erythritol kinase (EC 2.7.1.148), encoded by WP_087621777.1.
- 2-phospho-4-(cytidine 5'-diphospho)-2-C-methyl-D-erythritol -> 2-C-methyl-D-erythritol 2,4-cyclodiphosphate + CMP in the cytosol. 2-C-methyl-D-erythritol 2,4-cyclodiphosphate synthase (EC 4.6.1.12), encoded by WP_087620639.1.
- 2-C-methyl-D-erythritol 2,4-cyclodiphosphate + NADH -> 1-hydroxy-2-methyl-2-(E)-butenyl 4-diphosphate + H2O + NAD+ in the cytosol. 2C-methyl-D-erythritol 2,4 cyclodiphosphate dehydratase, encoded by WP_087619421.1 or WP_087619821.1.
- H+ + 1-hydroxy-2-methyl-2-(E)-butenyl 4-diphosphate + NADH -> Dimethylallyl diphosphate + H2O + NAD+ in the cytosol. 1-hydroxy-2-methyl-2-(E)-butenyl 4-diphosphate reductase (dmpp) (EC 1.17.1.2), encoded by WP_087620039.1.
- Dimethylallyl diphosphate + Isopentenyl diphosphate -> Geranyl diphosphate + Diphosphate in the cytosol. Dimethylallyltranstransferase (EC 2.5.1.1), encoded by WP_087619072.1.
- Geranyl diphosphate + Isopentenyl diphosphate -> Farnesyl diphosphate + Diphosphate in the cytosol. Geranyltranstransferase (EC 2.5.1.10), encoded by WP_087619072.1.
- Farnesyl diphosphate + H2O + Protoheme -> Heme O + Diphosphate in the cytosol. Heme O synthase (EC 2.5.1.-), encoded by WP_087621464.1.
- Farnesyl diphosphate + 5 Isopentenyl diphosphate -> All-trans-Octaprenyl diphosphate + 5 Diphosphate in the cytosol. Octaprenyl pyrophosphate synthase (EC 2.5.1.90), encoded by WP_087619019.1.
- 1,4-Dihydroxy-2-naphthoate + All-trans-Octaprenyl diphosphate -> 2-Demethylmenaquinone 8 + CO2 + H+ + Diphosphate in the cytosol. 1,4-dihydroxy-2-naphthoate octaprenyltransferase, no gene assigned.
- 2-Demethylmenaquinone 8 + S-Adenosyl-L-methionine -> S-Adenosyl-L-homocysteine + H+ + Menaquinone 8 in the cytosol. S-adenosylmethione:2-demethylmenaquinone methyltransferase, encoded by WP_087618748.1 or WP_087619544.1.
- L-Aspartate + Menaquinone 8 -> H+ + Iminoaspartate + Menaquinol 8 in the cytosol. L-aspartate oxidase, encoded by WP_087619106.1.
- Dihydroxyacetone phosphate + Iminoaspartate -> 2 H2O + Phosphate + Quinolinate in the cytosol. Quinolinate synthase (EC 2.5.1.72), encoded by WP_087619213.1.
- 2 H+ + 5-Phospho-alpha-D-ribose 1-diphosphate + Quinolinate -> CO2 + Nicotinate D-ribonucleotide + Diphosphate in the cytosol. Nicotinate-nucleotide diphosphorylase (carboxylating) (EC 2.4.2.19), encoded by WP_087621949.1.
- 4-Hydroxybenzoate + All-trans-Octaprenyl diphosphate -> 3-Octaprenyl-4-hydroxybenzoate + Diphosphate in the cytosol. Hydroxybenzoate octaprenyltransferase (EC 2.5.1.39), encoded by WP_087621469.1.
- 3-Octaprenyl-4-hydroxybenzoate + H+ -> 2-Octaprenylphenol + CO2 in the cytosol. Octaprenyl-hydroxybenzoate decarboxylase (EC 4.1.1.98), no gene assigned.
- 2-Octaprenylphenol + 0.5 O2 -> 2-Octaprenyl-6-hydroxyphenol in the cytosol. 2-Octaprenylphenol hydroxylase, encoded by WP_087619546.1.
- Farnesyl diphosphate + 8 Isopentenyl diphosphate -> 8 Diphosphate + Undecaprenyl diphosphate in the cytosol. Undecaprenyl diphosphate synthase (EC 2.5.1, 2.5.1.31, 2.5.1.), encoded by WP_087621669.1.
- H+ + 1-hydroxy-2-methyl-2-(E)-butenyl 4-diphosphate + NADH -> H2O + Isopentenyl diphosphate + NAD+ in the cytosol. 1-hydroxy-2-methyl-2-(E)-butenyl 4-diphosphate reductase (ipdp) (EC 1.17.1.2), encoded by WP_087620039.1 or WP_087620913.1.
- 1-deoxy-D-xylulose 5-phosphate + NAD+ + O-Phospho-4-hydroxy-L-threonine -> CO2 + H+ + 2 H2O + NADH + Pyridoxine 5'-phosphate + Phosphate in the cytosol. Pyridoxine 5'-phosphate synthase, encoded by WP_087619087.1 and WP_087621633.1.
- O2 + Pyridoxine 5'-phosphate -> Hydrogen peroxide + Pyridoxal 5'-phosphate in the cytosol. Pyridoxine 5'-phosphate oxidase (EC 1.4.3.5), encoded by WP_087620356.1 or WP_087621115.1.
- D-Alanine + Pyridoxal 5'-phosphate -> Pyridoxamine 5'-phosphate + Pyruvate in the cytosol. D-alanine transaminase, encoded by WP_087619924.1.
- H2O + Pyridoxamine 5'-phosphate -> Phosphate + Pyridoxamine in the cytosol. Hypothetical enyme (EC 3.1.3.74), encoded by WP_087620423.1.
- H2O + O2 + Pyridoxamine 5'-phosphate -> Hydrogen peroxide + Ammonium + Pyridoxal 5'-phosphate in the cytosol. Pyridoxamine 5'-phosphate oxidase (EC 1.4.3.5), encoded by WP_087620356.1 or WP_087621115.1.
- L-Alanine + Pyridoxal 5'-phosphate -> Pyridoxamine 5'-phosphate + Pyruvate in the cytosol. Alanine transaminase, encoded by WP_087619924.1.
- H2O + Pyridoxal 5'-phosphate -> Phosphate + Pyridoxal in the cytosol. Pyridoxal 5-phosphate phosphatase (EC 3.1.3.74), encoded by WP_087620423.1.
- ATP + Pyridoxal -> ADP + H+ + Pyridoxal 5'-phosphate in the cytosol. Pyridoxal kinase (EC 2.7.1.35), no gene assigned.
- H2O + Pyridoxine 5'-phosphate -> Phosphate + Pyridoxine in the cytosol. Pyridoxine 5-phosphate phosphatase (EC 3.1.3.74), encoded by WP_087620423.1.
- ATP + Dehydroglycine + 1-deoxy-D-xylulose 5-phosphate + H+ + IscS with bound sulfur + NADPH -> 4-Methyl-5-(2-phosphoethyl)-thiazole + AMP + CO2 + 2 H2O + IscS sulfur acceptor protein + NADP+ + Diphosphate in the cytosol. Thiazole phosphate synthesis, no gene assigned.
- 2-Methyl-4-amino-5-hydroxymethylpyrimidine diphosphate + 4-Methyl-5-(2-phosphoethyl)-thiazole + H+ -> Diphosphate + Thiamin monophosphate in the cytosol. Thiamine-phosphate diphosphorylase (EC 2.5.1.3), encoded by WP_087621606.1.
- ATP + Thiamin monophosphate -> ADP + Thiamine diphosphate in the cytosol. Thiamine-phosphate kinase (EC 2.7.4.16), encoded by WP_087619702.1.
- H2O + Thiamine diphosphate -> H+ + Phosphate + Thiamin monophosphate in the cytosol. Thiamin pyrophosphatase (EC 3.6.1.15), encoded by WP_087620788.1.
- L-Cysteine + IscS sulfur acceptor protein -> L-Alanine + IscS with bound sulfur in the cytosol. ISC Cysteine desulfuration, encoded by WP_087619935.1.
- [2Fe-1S] desulfurated iron-sulfur cluster + IscS with bound sulfur + IscU scaffold protein -> 4 H+ + IscS sulfur acceptor protein + IscU with bound [2Fe-2S] cluster in the cytosol. ISC [2Fe-2S] regeneration, encoded by WP_087619935.1 and WP_087619936.1.
- FADH2 + 2 Fe2+ + 2 IscS with bound sulfur + IscU with bound [2Fe-2S] cluster -> FAD + 6 H+ + 2 IscS sulfur acceptor protein + IscU with two bound [2Fe-2S] clusters in the cytosol. ISC [2Fe-2S] Synthesis II, no gene assigned.
- FADH2 + 2 H+ + IscU with two bound [2Fe-2S] clusters -> FAD + IscU with bound [4Fe-4S] cluster in the cytosol. ISC [4Fe-4S] Reduction, encoded by WP_087619936.1.
- 4 H+ + IscU with bound [4Fe-4S] cluster -> [4Fe-4S] iron-sulfur cluster + IscU scaffold protein in the cytosol. ISC [4Fe-4S] Transfer, encoded by WP_087619936.1 and WP_087619937.1.
- [4Fe-4S] iron-sulfur cluster + 2 S-Adenosyl-L-methionine + H+ + NAD+ + Octanoate (protein bound) -> [2Fe-2S] iron-sulfur cluster + 2 5'-Deoxyadenosine + 2 Fe2+ + Lipoate (protein bound) + 2 L-Methionine + NADH in the cytosol. Lipoate synthase, encoded by WP_087620047.1.
- [2Fe-2S] iron-sulfur cluster + S-Adenosyl-L-methionine + Dethiobiotin -> [2Fe-1S] desulfurated iron-sulfur cluster + Biotin + 5'-Deoxyadenosine + H+ + L-Methionine in the cytosol. Biotin synthase, encoded by WP_087620743.1.
- Dethiobiotin + 2 Sulfur <-> Biotin + Hydrogen sulfide in the cytosol. Biotin synthase (EC 2.8.1.6), no gene assigned.
- 5'-Deoxyadenosine + H2O -> 5'-deoxyribose + Adenine in the cytosol. 5'-deoxyadenosine nuclosidase, no gene assigned.
- Fe2+ + Protoporphyrin -> 2 H+ + Protoheme in the cytosol. Ferrochelatase (EC 4.99.1.1), encoded by WP_087619767.1.
- Fe2+ + Sirohydrochlorin -> 3 H+ + Siroheme in the cytosol. Sirohydrochlorin ferrochelatase (EC 4.99.1.4), encoded by WP_087619006.1.
- 4 H+ + IscU with bound [2Fe-2S] cluster -> [2Fe-2S] iron-sulfur cluster + IscU scaffold protein in the cytosol. ISC [2Fe-2S] Transfer, encoded by WP_087619936.1 and WP_087619937.1.
- 2-Demethylmenaquinol 8 + S-Adenosyl-L-methionine -> S-Adenosyl-L-homocysteine + H+ + Menaquinol 8 in the cytosol. S-adenosylmethione:2-demthylmenaquinole methyltransferase (menaquinone 8) (EC 2.1.1.163), encoded by WP_087619544.1 or WP_087620845.1.
- 5-amino-1-(5-phospho-D-ribosyl)imidazole + H2O + NAD+ -> 4-Amino-2-methyl-5-phosphomethylpyrimidine + 2 Formate + 3 H+ + NADH in the cytosol. 4-amino-2-methyl-5-phosphomethylpyrimidine synthetase, encoded by WP_087620334.1.
- 4-Amino-2-methyl-5-phosphomethylpyrimidine + ATP -> 2-Methyl-4-amino-5-hydroxymethylpyrimidine diphosphate + ADP in the cytosol. Phosphomethylpyrimidine kinase (EC 2.7.4.7), encoded by WP_087620292.1 or WP_087621606.1.
- 2-Methyl-4-amino-5-hydroxymethylpyrimidine diphosphate + H2O -> 4-Amino-2-methyl-5-phosphomethylpyrimidine + H+ + Phosphate in the cytosol. 2-Methyl-4-amino-5-hydroxymethylpyrimidine diphosphatase, encoded by WP_087620788.1.
- L-Aspartate + H+ -> Beta-Alanine + CO2 in the cytosol. Aspartate 1-decarboxylase (EC 4.1.1.15), encoded by WP_087620581.1 or WP_087621781.1.
- Beta-Alanine + ATP + (R)-Pantoate -> AMP + H+ + (R)-Pantothenate + Diphosphate in the cytosol. Pantothenate synthase (EC 6.3.2.1), encoded by WP_087621882.1.
- ATP + (R)-Pantothenate -> D-4'-Phosphopantothenate + ADP + H+ in the cytosol. Pantothenate kinase (EC 2.7.1.33), encoded by WP_087621486.1.
- D-4'-Phosphopantothenate + CTP + L-Cysteine -> N-((R)-4-Phosphopantothenoyl)-L-cysteine + CMP + H+ + Diphosphate in the cytosol. Phosphopantothenate-cysteine ligase (EC 6.3.2.5), encoded by WP_087621817.1.
- N-((R)-4-Phosphopantothenoyl)-L-cysteine + H+ -> CO2 + Pantetheine 4'-phosphate in the cytosol. Phosphopantothenoylcysteine decarboxylase (EC 4.1.1.36), encoded by WP_087621817.1.
- ATP + H+ + Pantetheine 4'-phosphate -> Dephospho-CoA + Diphosphate in the cytosol. Pantetheine-phosphate adenylyltransferase (EC 2.7.7.3), encoded by WP_087621767.1.
- ATP + Dephospho-CoA -> ADP + CoA + H+ in the cytosol. Dephospho-CoA kinase (EC 2.7.1.24), encoded by WP_087621090.1.
- L-Aspartate + Ubiquinone-8 -> H+ + Iminoaspartate + Ubiquinol-8 in the cytosol. L-aspartate oxidase, encoded by WP_087619106.1.
- L-Aspartate + Fumarate -> H+ + Iminoaspartate + Succinate in the cytosol. L-aspartate oxidase (EC 1.5.99), encoded by WP_087619106.1.
- L-Aspartate + O2 -> H+ + Hydrogen peroxide + Iminoaspartate in the cytosol. L-aspartate oxidase (EC 1.4.3.16), encoded by WP_087619106.1.
- L-Cysteine + Dethiobiotin -> L-Alanine + Biotin + 2 H+ in the cytosol. Biotin synthase (ala-L producing), encoded by WP_087620743.1.
- S-Adenosyl-L-methionine + Dethiobiotin + Sulfur -> Biotin + 5'-Deoxyadenosine + H+ + L-Methionine in the cytosol. Biotin synthase (EC 2.8.1.6), encoded by WP_087620743.1.
- D-Ribulose 5-phosphate -> 3,4-dihydroxy-2-butanone 4-phosphate + Formate + H+ in the cytosol. 3,4-Dihydroxy-2-butanone-4-phosphate synthase (EC 4.1.99.12), encoded by WP_087619699.1 or WP_087621785.1 or WP_087621823.1.
- 4-(1-D-Ribitylamino)-5-aminouracil + 3,4-dihydroxy-2-butanone 4-phosphate -> 6,7-Dimethyl-8-(1-D-ribityl)lumazine + 2 H2O + Phosphate in the cytosol. Riboflavin synthase (EC 2.5.1.78), encoded by WP_087619700.1 or WP_087621384.1.
- 2 6,7-Dimethyl-8-(1-D-ribityl)lumazine -> 4-(1-D-Ribitylamino)-5-aminouracil + Riboflavin in the cytosol. Riboflavin synthase (EC 2.5.1.9), encoded by WP_087619700.1 or WP_087621053.1.
- ATP + Riboflavin -> ADP + FMN + H+ in the cytosol. Riboflavin kinase (EC 2.7.1.26), encoded by WP_087621308.1.
- ATP + FMN + H+ -> FAD + Diphosphate in the cytosol. FMN adenylyltransferase (EC 2.7.7.2), encoded by WP_087621308.1.
- FMN + H+ + NADH -> Reduced FMN + NAD+ in the cytosol. FMN reductase (EC 1.5.1.42), encoded by WP_087620454.1 or WP_087620986.1 or WP_087621303.1 or WP_087621313.1.
- FMN + H+ + NADPH -> Reduced FMN + NADP+ in the cytosol. FMN reductase (EC 1.5.1.39), encoded by WP_087620986.1 or WP_087621303.1 or WP_087621313.1.
- D-Erythrose 4-phosphate + H2O + NAD+ <-> 4-Phospho-D-erythronate + 2 H+ + NADH in the cytosol. Erythrose 4-phosphate dehydrogenase (EC 1.2.1.72), encoded by WP_087620123.1.
- 4-Phospho-D-erythronate + NAD+ <-> H+ + NADH + 2-Oxo-3-hydroxy-4-phosphobutanoate in the cytosol. Erythronate 4-phosphate (4per) dehydrogenase (EC 1.1.1.290), encoded by WP_087618836.1.
- L-Glutamate + 2-Oxo-3-hydroxy-4-phosphobutanoate <-> 2-Oxoglutarate + O-Phospho-4-hydroxy-L-threonine in the cytosol. O-Phospho-4-hydroxy-L-threonine:2-oxoglutarate aminotransferase (EC 2.6.1.52), encoded by WP_087621763.1.
- FAD + H+ + NADH -> FADH2 + NAD+ in the cytosol. FAD reductase (EC 1.5.1.45), encoded by WP_087620067.1.
- ATP + GDP -> AMP + H+ + Guanosine 3',5'-bis(diphosphate) in the cytosol. GDP diphosphokinase (EC 2.7.6.5), encoded by WP_087620916.1.
- H2O + Guanosine 3',5'-bis(diphosphate) -> GDP + Diphosphate in the cytosol. Guanosine-3',5'-bis(diphosphate) 3'-diphosphatase (EC 3.1.7.2), encoded by WP_087620916.1 or WP_087621886.1.
- ATP + L-Cysteine + L-Glutamate -> ADP + Gamma-L-Glutamyl-L-cysteine + H+ + Phosphate in the cytosol. Gamma-glutamylcysteine synthetase (EC 6.3.2.2), encoded by WP_087621130.1.
- ATP + Gamma-L-Glutamyl-L-cysteine + Glycine -> ADP + Reduced glutathione + H+ + Phosphate in the cytosol. Glutathione synthetase (EC 6.3.2.3), encoded by WP_087619903.1.
- Formaldehyde + Reduced glutathione <-> Hydroxymethylglutathione in the cytosol. Formaldehyde glutathione ligase (spontaneous) (EC 4.4.1.22), spontaneous (no gene).
- Hydroxymethylglutathione + NAD+ <-> S-Formylglutathione + H+ + NADH in the cytosol. Formaldehyde dehydrogenase (EC 1.1.1, 1.1.1.284), encoded by WP_087620387.1.
- S-Formylglutathione + H2O -> Formate + Reduced glutathione + H+ in the cytosol. S-Formylglutathione hydralase (EC 3.1.2.12), encoded by WP_087619054.1.
- Oxidized glutathione + H+ + NADPH <-> 2 Reduced glutathione + NADP+ in the cytosol. Glutathione oxidoreductase (EC 1.8.1.7), no gene assigned.
- Reduced glutathione + H2O -> Cys-Gly + L-Glutamate in the periplasm. Glutathione hydralase (periplasmic) (EC 3.4.19, 3.4.19.13), encoded by WP_087621854.1.
- GTP + H2O -> 2-Amino-4-hydroxy-6-(erythro-1,2,3-trihydroxypropyl)dihydropteridine triphosphate + Formate + H+ in the cytosol. GTP cyclohydrolase I (EC 3.5.4.16), encoded by WP_087621476.1.
- 2-Amino-4-hydroxy-6-(erythro-1,2,3-trihydroxypropyl)dihydropteridine triphosphate + H2O -> Dihydroneopterin monophosphate + H+ + Diphosphate in the cytosol. Dihydroneopterin triphosphate pyrophosphatase (EC 3.6.1.67), encoded by WP_087619454.1 or WP_087620003.1 or WP_087620565.1.
- Dihydroneopterin monophosphate + H2O -> Dihydroneopterin + Phosphate in the cytosol. Dihydroneopterin monophosphate dephosphorylase (EC 3.6.1.-), encoded by WP_087619454.1 or WP_087620003.1.
- Dihydroneopterin <-> 6-hydroxymethyl dihydropterin + Glycolaldehyde in the cytosol. Dihydroneopterin aldolase reversible (EC 4.1.2.25), encoded by WP_087620523.1.
- 6-hydroxymethyl dihydropterin + ATP -> 6-hydroxymethyl-dihydropterin pyrophosphate + AMP + H+ in the cytosol. 6-hydroxymethyl-dihydropterin pyrophosphokinase (EC 2.7.6.3), encoded by WP_087621935.1.
- GTP + 3 H2O -> 2,5-Diamino-6-(ribosylamino)-4-(3H)-pyrimidinone 5'-phosphate + Formate + 2 H+ + Diphosphate in the cytosol. GTP cyclohydrolase II (25drapp) (EC 3.5.4.25), encoded by WP_087621823.1.
- 2,5-Diamino-6-(ribosylamino)-4-(3H)-pyrimidinone 5'-phosphate + H+ + H2O -> 5-Amino-6-(5'-phosphoribosylamino)uracil + Ammonium in the cytosol. Diaminohydroxyphosphoribosylaminopryrimidine deaminase (25drapp) (EC 3.5.4.26), encoded by WP_087621055.1.
- 5-Amino-6-(5'-phosphoribosylamino)uracil + H+ + NADPH -> 5-Amino-6-(5'-phosphoribitylamino)uracil + NADP+ in the cytosol. 5-amino-6-(5-phosphoribosylamino)uracil reductase (EC 1.1.1.193), encoded by WP_087621055.1.
- 5-Amino-6-(5'-phosphoribitylamino)uracil + H2O -> 4-(1-D-Ribitylamino)-5-aminouracil + Phosphate in the cytosol. Pyrimidine phosphatase (EC 3.1.3.-), no gene assigned.
- ATP + GTP -> AMP + Guanosine 3'-diphosphate 5'-triphosphate + H+ in the cytosol. GTP diphosphokinase (EC 2.7.6.5), encoded by WP_087621888.1.
- Guanosine 3'-diphosphate 5'-triphosphate + H2O -> GTP + Diphosphate in the cytosol. Guanosine 3'-diphosphate 5'-triphosphate 3'-diphosphatase (EC 3.1.7.2), encoded by WP_087620916.1 or WP_087621886.1.
- Guanosine 3'-diphosphate 5'-triphosphate + H2O -> H+ + Phosphate + Guanosine 3',5'-bis(diphosphate) in the cytosol. Guanosine-5'-triphosphate,3'-diphosphate diphosphatase (EC 3.6.1.40), encoded by WP_087618988.1.
- 4-Methyl-5-(2-hydroxyethyl)-thiazole + ATP -> 4-Methyl-5-(2-phosphoethyl)-thiazole + ADP + H+ in the cytosol. Hydroxyethylthiazole kinase (EC 2.7.1.50), encoded by WP_087620067.1.
- 4-Amino-5-hydroxymethyl-2-methylpyrimidine + ATP -> 4-Amino-2-methyl-5-phosphomethylpyrimidine + ADP + H+ in the cytosol. Hydroxymethylpyrimidine kinase (ATP) (EC 2.7.1.49), encoded by WP_087620292.1 or WP_087621606.1.
- H+ + Octanoyl-ACP (n-C8:0ACP) -> Acyl carrier protein + Octanoate (protein bound) in the cytosol. Lipoyl(octanoyl) transferase, encoded by WP_087621797.1.
- 3-Methyl-2-oxobutanoate + H2O + 5,10-Methylenetetrahydrofolate -> 2-Dehydropantoate + 5,6,7,8-Tetrahydrofolate in the cytosol. 3-methyl-2-oxobutanoate hydroxymethyltransferase (EC 2.1.2.11), encoded by WP_087621883.1.
- 2-Dehydropantoate + H+ + NADPH -> NADP+ + (R)-Pantoate in the cytosol. 2-dehydropantoate 2-reductase (EC 1.1.1.169), encoded by WP_087619177.1.
- H2O + NAD+ -> AMP + 2 H+ + NMN in the cytosol. NAD diphosphatase (EC 3.6.1.9), encoded by WP_087620502.1 or WP_087621523.1.
- ATP + H+ + NMN -> NAD+ + Diphosphate in the cytosol. Nicotinamide-nucleotide adenylyltransferase (EC 2.7.7.18), encoded by WP_087618795.1.
- ATP + NAD+ -> ADP + H+ + NADP+ in the cytosol. NAD kinase (EC 2.7.1.23), encoded by WP_087620562.1.
- H2O + NAD+ -> ADPribose + H+ + Nicotinamide in the cytosol. NAD nucleosidase (EC 3.5.1.-), no gene assigned.
- H2O + Nicotinamide -> Nicotinate + Ammonium in the cytosol. Nicotinamidase (EC 3.5.1.19), encoded by WP_087619598.1 or WP_087621282.1 or WP_087621759.1.
- ATP + H2O + Nicotinate + 5-Phospho-alpha-D-ribose 1-diphosphate -> ADP + Nicotinate D-ribonucleotide + Phosphate + Diphosphate in the cytosol. Nicotinic acid mononucleotide pyrophosphorylase (EC 6.3.4.21), encoded by WP_087619819.1.
- ATP + Deamino-NAD+ + Ammonium -> AMP + H+ + NAD+ + Diphosphate in the cytosol. NAD synthase (nh3) (EC 6.3.1.5), encoded by WP_087621560.1.
- O-Succinylbenzoyl-CoA -> CoA + 1,4-Dihydroxy-2-naphthoate in the cytosol. Naphthoate synthase (EC 4.1.3.36), encoded by WP_087620722.1.
- ATP + N Ribosylnicotinamide C11H15N2O5 -> ADP + H+ + NMN in the cytosol. Ribosylnicotinamide kinase (EC 2.7.1.22), encoded by WP_087620376.1.
- S-Adenosyl-L-methionine + NADPH + L-Tyrosine -> P-Cresol + 5'-Deoxyadenosine + Dehydroglycine + H+ + L-Methionine + NADP+ in the cytosol. Tyrosine lyase (EC 4.1.99.19), encoded by WP_087619843.1.
- Coproporphyrinogen III + 2 H+ + O2 -> 2 CO2 + 2 H2O + Protoporphyrinogen IX in the cytosol. Coproporphyrinogen oxidase (O2 required) (EC 1.3.3.3), encoded by WP_087621824.1.
- 1.5 O2 + Protoporphyrinogen IX -> 3 H2O + Protoporphyrin in the cytosol. Protoporphyrinogen oxidase (aerobic) (EC 1.3.3.4), encoded by WP_087620136.1 or WP_087620289.1.
- 2 S-Adenosyl-L-methionine + Coproporphyrinogen III -> 2 CO2 + 2 5'-Deoxyadenosine + 2 L-Methionine + Protoporphyrinogen IX in the cytosol. Oxygen Independent coproporphyrinogen-III oxidase (EC 1.3.99.22), encoded by WP_087619746.1.
- L-Glutamate 1-semialdehyde <-> 5-Amino-4-oxopentanoate in the cytosol. Glutamate-1-semialdehyde aminotransferase (EC 5.4.3.8), encoded by WP_087621605.1.
- 2 5-Amino-4-oxopentanoate -> H+ + 2 H2O + Porphobilinogen in the cytosol. Porphobilinogen synthase (EC 4.2.1.24), encoded by WP_087620227.1.
- H2O + 4 Porphobilinogen -> Hydroxymethylbilane + 4 Ammonium in the cytosol. Hydroxymethylbilane synthase (EC 4.3.1.8), encoded by WP_087619643.1.
- Hydroxymethylbilane -> H2O + Uroporphyrinogen III in the cytosol. Uroporphyrinogen-III synthase (EC 4.2.1.75), no gene assigned.
- 2 S-Adenosyl-L-methionine + Uroporphyrinogen III -> 2 S-Adenosyl-L-homocysteine + Dihydrosirohydrochlorin + H+ in the cytosol. Uroporphyrinogen methyltransferase (EC 2.1.1.107), encoded by WP_087619006.1.
- Dihydrosirohydrochlorin + NAD+ -> H+ + NADH + Sirohydrochlorin in the cytosol. Sirohydrochlorin dehydrogenase (NAD) (EC 1.3.1.76), encoded by WP_087619006.1.
- 4 H+ + Uroporphyrinogen III -> 4 CO2 + Coproporphyrinogen III in the cytosol. Uroporphyrinogen decarboxylase (uroporphyrinogen III) (EC 4.1.1.37), encoded by WP_087621613.1.
- L-Glutamyl-tRNA(Glu) + H+ + NADPH -> L-Glutamate 1-semialdehyde + NADP+ + TRNA (Glu) in the cytosol. Glutamyl-tRNA reductase (EC 1.2.1.70), encoded by WP_087621776.1.
- ATP + L-Glutamate + TRNA (Glu) -> AMP + L-Glutamyl-tRNA(Glu) + Diphosphate in the cytosol. Glutamyl-tRNA synthetase (EC 6.1.1.24), encoded by WP_087619675.1 or WP_087620338.1.

Genes: WP_087620788.1, WP_087620244.1, WP_087620245.1, WP_087619924.1, WP_087619544.1, WP_087620845.1, WP_087618748.1, WP_087620334.1, WP_087621055.1, WP_087620581.1, WP_087621781.1, WP_087619106.1, WP_087620743.1, WP_087621777.1, WP_087621824.1, WP_087619746.1, WP_087619699.1, WP_087621785.1, WP_087621823.1, WP_087619265.1, WP_087619221.1, WP_087620523.1, WP_087618799.1, WP_087619072.1, WP_087620039.1, WP_087619454.1, WP_087620003.1, WP_087620565.1, WP_087621090.1, WP_087619177.1, WP_087621575.1, WP_087621822.1, WP_087620123.1, WP_087620067.1, WP_087620387.1, WP_087619767.1, WP_087621308.1, WP_087620454.1, WP_087620986.1, WP_087621303.1, WP_087621313.1, WP_087621605.1, WP_087620916.1, WP_087621886.1, WP_087621130.1, WP_087621776.1, WP_087619675.1, WP_087620338.1, WP_087621854.1, WP_087619903.1, WP_087621476.1, WP_087618988.1, WP_087621888.1, WP_087621469.1, WP_087621464.1, WP_087619643.1, WP_087620292.1, WP_087621606.1, WP_087621935.1, WP_087620423.1, WP_087619935.1, WP_087619936.1, WP_087619937.1, WP_087620913.1, WP_087621797.1, WP_087620047.1, WP_087619421.1, WP_087619821.1, WP_087620639.1, WP_087620649.1, WP_087621883.1, WP_087620502.1, WP_087621523.1, WP_087620562.1, WP_087621560.1, WP_087619819.1, WP_087618795.1, WP_087619598.1, WP_087621282.1, WP_087621759.1, WP_087621949.1, WP_087620722.1, WP_087619019.1, WP_087621763.1, WP_087619546.1, WP_087621882.1, WP_087620356.1, WP_087621115.1, WP_087619087.1, WP_087621633.1, WP_087618836.1, WP_087621486.1, WP_087620227.1, WP_087621817.1, WP_087620136.1, WP_087620289.1, WP_087621767.1, WP_087619213.1, WP_087619700.1, WP_087621384.1, WP_087621053.1, WP_087620376.1, WP_087619054.1, WP_087619006.1, WP_087619702.1, WP_087619843.1, WP_087621669.1, WP_087621613.1